Organism: Marinomonas communis. Proteins placed by automatic annotation (unreviewed entries).

Sub-pathway: heme O from protoheme
Step 1 of 1: heme o synthase (EC 2.5.1.141). Genes: cyoE (C8D85_1471, A0A4R6XE54)
  heme b + (2E,6E)-farnesyl diphosphate + H2O = Fe(II)-heme o + diphosphate [RHEA:28070]

Pathway: heme O biosynthesis (porphyrin-containing compound metabolism) in Marinomonas communis.
